Dimethylallyl diphosphate biosynthesis in Pantherophis guttatus

Class: Isoprenoid biosynthesis. Proteins placed by automatic annotation (unreviewed entries).

Sub-pathway: dimethylallyl diphosphate from isopentenyl diphosphate
Step 1 of 1: isopentenyl-diphosphate Delta-isomerase (EC 5.3.3.2). Genes: IDI1 (A0A6P9AJ36)
  isopentenyl diphosphate = dimethylallyl diphosphate [RHEA:23284]
